PanModelwithfullOG (Yeast-Species-GEMs, pan): Oxidative phosphorylation (part 19 of 21)
Organism: Saccharomyces cerevisiae S288C
15 reactions and 165 genes.

(continued) yHMPu5000034635_Nadsonia_fulvescens@Seq_840 and COX3 and COX9 and CYC7 and COX4 and COX13 and COX6 and COX5A and RIC1 and COX8 and COX7) or (yHMPu5000041818_Magnusiomyces_tetrasperma@Seq_4144 and yHMPu5000034635_Nadsonia_fulvescens@Seq_840 and COX3 and COX9 and CYC7 and COX4 and COX13 and yHMPu5000034614_Saturnispora_silvae@Seq_1649 and COX5A and RIC1 and COX8 and COX7) or (yHMPu5000041818_Magnusiomyces_tetrasperma@Seq_4144 and yHMPu5000034635_Nadsonia_fulvescens@Seq_840 and COX3 and COX9 and CYC7 and COX4 and COX13 and yHMPu5000034631_Martiniozyma_abiesophila@Seq_6996 and COX5A and RIC1 and COX8 and COX7) or (yHMPu5000041818_Magnusiomyces_tetrasperma@Seq_4144 and yHMPu5000034635_Nadsonia_fulvescens@Seq_840 and COX3 and COX9 and COX23 and COX20 and COX18 and YCR087C-A and COX11 and COX19) or (yHMPu5000041818_Magnusiomyces_tetrasperma@Seq_4144 and yHMPu5000034635_Nadsonia_fulvescens@Seq_840 and COX3 and COX9 and COX23 and COX20 and COX18 and YCR087C-A and yHMPu5000034631_Martiniozyma_abiesophila@Seq_9324 and COX19) or (yHMPu5000041818_Magnusiomyces_tetrasperma@Seq_4144 and yHMPu5000034635_Nadsonia_fulvescens@Seq_840 and COX3 and COX9 and yHAB134_Kazachstania_turicensis@Seq_5330 and COX4 and COX13 and COX6 and COX5A and RIC1 and COX8 and COX7) or (yHMPu5000041818_Magnusiomyces_tetrasperma@Seq_4144 and yHMPu5000034635_Nadsonia_fulvescens@Seq_840 and COX3 and COX9 and yHAB134_Kazachstania_turicensis@Seq_5330 and COX4 and COX13 and yHMPu5000034614_Saturnispora_silvae@Seq_1649 and COX5A and RIC1 and COX8 and COX7) or (yHMPu5000041818_Magnusiomyces_tetrasperma@Seq_4144 and yHMPu5000034635_Nadsonia_fulvescens@Seq_840 and COX3 and COX9 and yHAB134_Kazachstania_turicensis@Seq_5330 and COX4 and COX13 and yHMPu5000034631_Martiniozyma_abiesophila@Seq_6996 and COX5A and RIC1 and COX8 and COX7) or (yHMPu5000041818_Magnusiomyces_tetrasperma@Seq_4144 and yHMPu5000034946_Ambrosiozyma_oregonensis@Seq_515 and COX3 and COX9 and CYC7 and COX4 and COX13 and COX6 and COX5A and RIC1 and COX8 and COX7) or (yHMPu5000041818_Magnusiomyces_tetrasperma@Seq_4144 and yHMPu5000034946_Ambrosiozyma_oregonensis@Seq_515 and COX3 and COX9 and CYC7 and COX4 and COX13 and yHMPu5000034614_Saturnispora_silvae@Seq_1649 and COX5A and RIC1 and COX8 and COX7) or (yHMPu5000041818_Magnusiomyces_tetrasperma@Seq_4144 and yHMPu5000034946_Ambrosiozyma_oregonensis@Seq_515 and COX3 and COX9 and CYC7 and COX4 and COX13 and yHMPu5000034631_Martiniozyma_abiesophila@Seq_6996 and COX5A and RIC1 and COX8 and COX7) or (yHMPu5000041818_Magnusiomyces_tetrasperma@Seq_4144 and yHMPu5000034946_Ambrosiozyma_oregonensis@Seq_515 and COX3 and COX9 and COX23 and COX20 and COX18 and YCR087C-A and COX11 and COX19) or (yHMPu5000041818_Magnusiomyces_tetrasperma@Seq_4144 and yHMPu5000034946_Ambrosiozyma_oregonensis@Seq_515 and COX3 and COX9 and COX23 and COX20 and COX18 and YCR087C-A and yHMPu5000034631_Martiniozyma_abiesophila@Seq_9324 and COX19) or (yHMPu5000041818_Magnusiomyces_tetrasperma@Seq_4144 and yHMPu5000034946_Ambrosiozyma_oregonensis@Seq_515 and COX3 and COX9 and yHAB134_Kazachstania_turicensis@Seq_5330 and COX4 and COX13 and COX6 and COX5A and RIC1 and COX8 and COX7) or (yHMPu5000041818_Magnusiomyces_tetrasperma@Seq_4144 and yHMPu5000034946_Ambrosiozyma_oregonensis@Seq_515 and COX3 and COX9 and yHAB134_Kazachstania_turicensis@Seq_5330 and COX4 and COX13 and yHMPu5000034614_Saturnispora_silvae@Seq_1649 and COX5A and RIC1 and COX8 and COX7) or (yHMPu5000041818_Magnusiomyces_tetrasperma@Seq_4144 and yHMPu5000034946_Ambrosiozyma_oregonensis@Seq_515 and COX3 and COX9 and yHAB134_Kazachstania_turicensis@Seq_5330 and COX4 and COX13 and yHMPu5000034631_Martiniozyma_abiesophila@Seq_6996 and COX5A and RIC1 and COX8 and COX7) or (yHMPu5000041818_Magnusiomyces_tetrasperma@Seq_4144 and yHMPu5000034947_Ambrosiozyma_philentoma@Seq_6097 and COX3 and COX9 and CYC7 and COX4 and COX13 and COX6 and COX5A and RIC1 and COX8 and COX7) or (yHMPu5000041818_Magnusiomyces_tetrasperma@Seq_4144 and yHMPu5000034947_Ambrosiozyma_philentoma@Seq_6097 and COX3 and COX9 and CYC7 and COX4 and COX13 and yHMPu5000034614_Saturnispora_silvae@Seq_1649 and COX5A and RIC1 and COX8 and COX7) or (yHMPu5000041818_Magnusiomyces_tetrasperma@Seq_4144 and yHMPu5000034947_Ambrosiozyma_philentoma@Seq_6097 and COX3 and COX9 and CYC7 and COX4 and COX13 and yHMPu5000034631_Martiniozyma_abiesophila@Seq_6996 and COX5A and RIC1 and COX8 and COX7) or (yHMPu5000041818_Magnusiomyces_tetrasperma@Seq_4144 and yHMPu5000034947_Ambrosiozyma_philentoma@Seq_6097 and COX3 and COX9 and COX23 and COX20 and COX18 and YCR087C-A and COX11 and COX19) or (yHMPu5000041818_Magnusiomyces_tetrasperma@Seq_4144 and yHMPu5000034947_Ambrosiozyma_philentoma@Seq_6097 and COX3 and COX9 and COX23 and COX20 and COX18 and YCR087C-A and yHMPu5000034631_Martiniozyma_abiesophila@Seq_9324 and COX19) or (yHMPu5000041818_Magnusiomyces_tetrasperma@Seq_4144 and yHMPu5000034947_Ambrosiozyma_philentoma@Seq_6097 and COX3 and COX9 and yHAB134_Kazachstania_turicensis@Seq_5330 and COX4 and COX13 and COX6 and COX5A and RIC1 and COX8 and COX7) or (yHMPu5000041818_Magnusiomyces_tetrasperma@Seq_4144 and yHMPu5000034947_Ambrosiozyma_philentoma@Seq_6097 and COX3 and COX9 and yHAB134_Kazachstania_turicensis@Seq_5330 and COX4 and COX13 and yHMPu5000034614_Saturnispora_silvae@Seq_1649 and COX5A and RIC1 and COX8 and COX7) or (yHMPu5000041818_Magnusiomyces_tetrasperma@Seq_4144 and yHMPu5000034947_Ambrosiozyma_philentoma@Seq_6097 and COX3 and COX9 and yHAB134_Kazachstania_turicensis@Seq_5330 and COX4 and COX13 and yHMPu5000034631_Martiniozyma_abiesophila@Seq_6996 and COX5A and RIC1 and COX8 and COX7) or (yHMPu5000041818_Magnusiomyces_tetrasperma@Seq_4144 and yHMPu5000035268_Wickerhamomyces_hampshirensis@Seq_433 and COX3 and COX9 and CYC7 and COX4 and COX13 and COX6 and COX5A and RIC1 and COX8 and COX7) or (yHMPu5000041818_Magnusiomyces_tetrasperma@Seq_4144 and yHMPu5000035268_Wickerhamomyces_hampshirensis@Seq_433 and COX3 and COX9 and CYC7 and COX4 and COX13 and yHMPu5000034614_Saturnispora_silvae@Seq_1649 and COX5A and RIC1 and COX8 and COX7) or (yHMPu5000041818_Magnusiomyces_tetrasperma@Seq_4144 and yHMPu5000035268_Wickerhamomyces_hampshirensis@Seq_433 and COX3 and COX9 and CYC7 and COX4 and COX13 and yHMPu5000034631_Martiniozyma_abiesophila@Seq_6996 and COX5A and RIC1 and COX8 and COX7) or (yHMPu5000041818_Magnusiomyces_tetrasperma@Seq_4144 and yHMPu5000035268_Wickerhamomyces_hampshirensis@Seq_433 and COX3 and COX9 and COX23 and COX20 and COX18 and YCR087C-A and COX11 and COX19) or (yHMPu5000041818_Magnusiomyces_tetrasperma@Seq_4144 and yHMPu5000035268_Wickerhamomyces_hampshirensis@Seq_433 and COX3 and COX9 and COX23 and COX20 and COX18 and YCR087C-A and yHMPu5000034631_Martiniozyma_abiesophila@Seq_9324 and COX19) or (yHMPu5000041818_Magnusiomyces_tetrasperma@Seq_4144 and yHMPu5000035268_Wickerhamomyces_hampshirensis@Seq_433 and COX3 and COX9 and yHAB134_Kazachstania_turicensis@Seq_5330 and COX4 and COX13 and COX6 and COX5A and RIC1 and COX8 and COX7) or (yHMPu5000041818_Magnusiomyces_tetrasperma@Seq_4144 and yHMPu5000035268_Wickerhamomyces_hampshirensis@Seq_433 and COX3 and COX9 and yHAB134_Kazachstania_turicensis@Seq_5330 and COX4 and COX13 and yHMPu5000034614_Saturnispora_silvae@Seq_1649 and COX5A and RIC1 and COX8 and COX7) or (yHMPu5000041818_Magnusiomyces_tetrasperma@Seq_4144 and yHMPu5000035268_Wickerhamomyces_hampshirensis@Seq_433 and COX3 and COX9 and yHAB134_Kazachstania_turicensis@Seq_5330 and COX4 and COX13 and yHMPu5000034631_Martiniozyma_abiesophila@Seq_6996 and COX5A and RIC1 and COX8 and COX7) or (yHMPu5000041818_Magnusiomyces_tetrasperma@Seq_4144 and yHMPu5000041678_Debaryomyces_prosopidis@Seq_2261 and COX3 and COX9 and CYC7 and COX4 and COX13 and COX6 and COX5A and RIC1 and COX8 and COX7) or (yHMPu5000041818_Magnusiomyces_tetrasperma@Seq_4144 and yHMPu5000041678_Debaryomyces_prosopidis@Seq_2261 and COX3 and COX9 and CYC7 and COX4 and COX13 and yHMPu5000034614_Saturnispora_silvae@Seq_1649 and COX5A and RIC1 and COX8 and COX7) or (yHMPu5000041818_Magnusiomyces_tetrasperma@Seq_4144 and yHMPu5000041678_Debaryomyces_prosopidis@Seq_2261 and COX3 and COX9 and CYC7 and COX4 and COX13 and yHMPu5000034631_Martiniozyma_abiesophila@Seq_6996 and COX5A and RIC1 and COX8 and COX7) or (yHMPu5000041818_Magnusiomyces_tetrasperma@Seq_4144 and yHMPu5000041678_Debaryomyces_prosopidis@Seq_2261 and COX3 and COX9 and COX23 and COX20 and COX18 and YCR087C-A and COX11 and COX19) or (yHMPu5000041818_Magnusiomyces_tetrasperma@Seq_4144 and yHMPu5000041678_Debaryomyces_prosopidis@Seq_2261 and COX3 and COX9 and COX23 and COX20 and COX18 and YCR087C-A and yHMPu5000034631_Martiniozyma_abiesophila@Seq_9324 and COX19) or (yHMPu5000041818_Magnusiomyces_tetrasperma@Seq_4144 and yHMPu5000041678_Debaryomyces_prosopidis@Seq_2261 and COX3 and COX9 and yHAB134_Kazachstania_turicensis@Seq_5330 and COX4 and COX13 and COX6 and COX5A and RIC1 and COX8 and COX7) or (yHMPu5000041818_Magnusiomyces_tetrasperma@Seq_4144 and yHMPu5000041678_Debaryomyces_prosopidis@Seq_2261 and COX3 and COX9 and yHAB134_Kazachstania_turicensis@Seq_5330 and COX4 and COX13 and yHMPu5000034614_Saturnispora_silvae@Seq_1649 and COX5A and RIC1 and COX8 and COX7) or (yHMPu5000041818_Magnusiomyces_tetrasperma@Seq_4144 and yHMPu5000041678_Debaryomyces_prosopidis@Seq_2261 and COX3 and COX9 and yHAB134_Kazachstania_turicensis@Seq_5330 and COX4 and COX13 and yHMPu5000034631_Martiniozyma_abiesophila@Seq_6996 and COX5A and RIC1 and COX8 and COX7)